MapMan bin: Lipid metabolism > galactolipid and sulfolipid biosynthesis > phosphatidate phosphatase
Species: Zoysia japonica ssp. nagirizaki
Database: MapMan bin assignment (PLAZA 5.0)
Identifier: 5.3.1
Parent bin: Lipid metabolism > galactolipid and sulfolipid biosynthesis

Genes assigned to this bin (2):
- Zjn_sc00012.1.g06520.1.sm.mkhc
- Zjn_sc00096.1.g01630.1.sm.mkhc
